# RNA biosynthesis > RNA polymerase II-dependent transcription > transcription co-activation > MEDIATOR complex > other components > component MED26

Organism: Citrus clementina
Source: MapMan bin assignment (PLAZA 5.0)

Genes assigned to this bin (1):
- LOC18038218 (probable mediator of RNA polymerase II transcription subunit 26b)

Identifier: 15.3.4.4.5.2
Parent bin: RNA biosynthesis > RNA polymerase II-dependent transcription > transcription co-activation > MEDIATOR complex > other components
